Protein biosynthesis > ribosome biogenesis > large ribosomal subunit (LSU) > LSU proteome > component RPL38
Setaria viridis, MapMan bin assignment (PLAZA 5.0)

Identifier: 17.1.2.1.41
Parent bin: Protein biosynthesis > ribosome biogenesis > large ribosomal subunit (LSU) > LSU proteome

Genes assigned to this bin (5):
LOC117843403, LOC117844736, LOC117859779, LOC140222358, LOC117845174
